Chromatin organisation > organelle machinery > plastid nucleoid-associated activities
Zostera marina, MapMan bin assignment (PLAZA 5.0)

Identifier: 12.6.2
Parent bin: Chromatin organisation > organelle machinery
Child terms with annotated genes: Chromatin organisation > organelle machinery > plastid nucleoid-associated activities > DNA-binding factor (PEND) (2); Chromatin organisation > organelle machinery > plastid nucleoid-associated activities > regulatory protein (TCP34) (1)

Chromatin organisation > organelle machinery > plastid nucleoid-associated activities > DNA-binding factor (PEND) (2):
- Zosma01g11050
- Zosma04g22710

Chromatin organisation > organelle machinery > plastid nucleoid-associated activities > regulatory protein (TCP34) (1):
- Zosma05g08380
